Organism: Alectoria fallacina. Proteins placed by automatic annotation (unreviewed entries).

Member: deoxyhypusine monooxygenase (EC 1.14.99.29). Genes: LIA1 (ALECFALPRED_002489, A0A8H3FFG7)
  [eIF5A protein]-deoxyhypusine + AH2 + O2 = [eIF5A protein]-hypusine + A + H2O [RHEA:14101]

Pathway: eIF5A hypusination (protein modification) in Alectoria fallacina.
